Coenzyme metabolism > iron-sulfur cluster assembly machinery > plastidial SUF system > transfer phase > scaffold protein (SUF-A)
Miscanthus sinensis, MapMan bin assignment (PLAZA 5.0)

Identifier: 7.11.1.2.1
Parent bin: Coenzyme metabolism > iron-sulfur cluster assembly machinery > plastidial SUF system > transfer phase

Genes assigned to this bin (2):
- Misin18G037000
- Misin19G033800
